Organism: Cyanidioschyzon merolae

Inferred computationally, by protein orthology, from the curated rice pathway; names of forms and residue numbers follow that pathway's proteins.

Steps:

(1) Conversion of Glu-6P into Inositol-3P
Inputs: Glc6P
Outputs: I3P
Compartment: cytosol
Catalyst: CYME_CMR036C, inositol-3-phosphate synthase activity (EC 5.5.1.4)
Where:
  Glc6P = D-glucopyranose 6-phosphate
  I3P = 1D-myo-inositol 3-phosphate

Members (1): CYME_CMR036C

These steps make up the pathway: Myo-inositol biosynthesis
Plant Reactome R-CME-1119378; GO: inositol biosynthetic process (GO:0006021)

Part of: Secondary metabolism